Tetrahydrofolate interconversion in Fusarium vanettenii 77-13-4

Class: One-carbon metabolism. Proteins placed by automatic annotation (unreviewed entries).

Member: glycine hydroxymethyltransferase (EC 2.1.2.1). Genes: NECHADRAFT_103669 (C7YLG8), NECHADRAFT_38396 (C7YPE3), NECHADRAFT_41898 (C7YT82)
  (6R)-5,10-methylene-5,6,7,8-tetrahydrofolate + glycine + H2O = (6S)-5,6,7,8-tetrahydrofolate + L-serine [RHEA:15481]
Member: formate--tetrahydrofolate ligase (EC 6.3.4.3). Genes: NECHADRAFT_60993 (C7YR50)
  (6S)-5,6,7,8-tetrahydrofolate + formate + ATP = (6R)-10-formyltetrahydrofolate + ADP + phosphate [RHEA:20221]
Other members. Genes: NECHADRAFT_71723 (C7YTQ6), NECHADRAFT_32750 (C7Z4M2)
